L-proline degradation into L-glutamate in Streptomyces cupreus

Class: Amino-acid degradation. Proteins placed by automatic annotation (unreviewed entries).

Sub-pathway: L-glutamate from L-proline
Step 1 of 2: proline dehydrogenase (EC 1.5.5.2). Genes: H4N64_15365 (A0A7X1M972)
  L-proline + a quinone = (S)-1-pyrroline-5-carboxylate + a quinol + H(+) [RHEA:23784]
Step 2 of 2: L-glutamate gamma-semialdehyde dehydrogenase (EC 1.2.1.88). Genes: pruA (H4N64_15370, A0A7X1MBT4)
  L-glutamate 5-semialdehyde + NAD(+) + H2O = L-glutamate + NADH + 2 H(+) [RHEA:30235]
